Tetrahydrofolate biosynthesis in Arenimonas metalli CF5-1

Class: Cofactor biosynthesis. Proteins placed by automatic annotation (unreviewed entries).

Sub-pathway: 2-amino-4-hydroxy-6-hydroxymethyl-7,8-dihydropteridine diphosphate from 7,8-dihydroneopterin triphosphate
Step 3 of 4: dihydroneopterin aldolase (EC 4.1.2.25); 7,8-dihydroneopterin epimerase (EC 5.1.99.8). Genes: N787_06885 (A0A091BUY7)
  7,8-dihydroneopterin = 6-hydroxymethyl-7,8-dihydropterin + glycolaldehyde [RHEA:10540]
  7,8-dihydroneopterin = 7,8-dihydromonapterin [RHEA:45328]

Sub-pathway: 7,8-dihydrofolate from 2-amino-4-hydroxy-6-hydroxymethyl-7,8-dihydropteridine diphosphate and 4-aminobenzoate
Step 1 of 2: dihydropteroate synthase (EC 2.5.1.15). Genes: N787_05365 (A0A091ANC9)
  (7,8-dihydropterin-6-yl)methyl diphosphate + 4-aminobenzoate = 7,8-dihydropteroate + diphosphate [RHEA:19949]
Step 2 of 2: tetrahydrofolate synthase (EC 6.3.2.17); dihydrofolate synthase (EC 6.3.2.12). Genes: N787_05795 (A0A091AQE2)
  (6S)-5,6,7,8-tetrahydrofolyl-(gamma-L-Glu)(n) + L-glutamate + ATP = (6S)-5,6,7,8-tetrahydrofolyl-(gamma-L-Glu)(n+1) + ADP + phosphate + H(+) [RHEA:10580]
  7,8-dihydropteroate + L-glutamate + ATP = 7,8-dihydrofolate + ADP + phosphate + H(+) [RHEA:23584]
  (6R)-5,10-methylenetetrahydrofolyl-(gamma-L-Glu)(n) + L-glutamate + ATP = (6R)-5,10-methylenetetrahydrofolyl-(gamma-L-Glu)(n+1) + ADP + phosphate + H(+) [RHEA:51912]
  10-formyltetrahydrofolyl-(gamma-L-Glu)(n) + L-glutamate + ATP = 10-formyltetrahydrofolyl-(gamma-L-Glu)(n+1) + ADP + phosphate + H(+) [RHEA:51904]

Sub-pathway: 5,6,7,8-tetrahydrofolate from 7,8-dihydrofolate
Step 1 of 1: dihydrofolate reductase (EC 1.5.1.3). Genes: N787_06020 (A0A091AQW1)
  (6S)-5,6,7,8-tetrahydrofolate + NADP(+) = 7,8-dihydrofolate + NADPH + H(+) [RHEA:15009]

Not placed at a step:
Other members. Genes: N787_08485 (A0A091B774), N787_06880 (A0A091BBE0)
